Efferocytosis - Helicobacter heilmannii
KEGG pathway hhm04148
Organism: Helicobacter heilmannii (Prokaryotes > Bacteria > Campylobacterota > Helicobacter)
Projected from a reference pathway through KEGG orthologs, so not all of it need apply to this organism.
Class: Cellular Processes > Transport and catabolism

Genes:
  BN341_10760: Arginase [K01476; EC 3.5.3.1]
  BN341_10790: Arginase [K01476; EC 3.5.3.1]
  BN341_7050: Ubiquinol-cytochrome
